# Lipid metabolism > lipid degradation > sphingolipid degradation > ceramidase activities > alkaline ceramidase (ACER)

Organism: Triticum dicoccoides
Source: MapMan bin assignment (PLAZA 5.0)

Genes assigned to this bin (2):
- LOC119286975 (alkaline ceramidase-like)
- LOC119294738 (alkaline ceramidase-like)

Identifier: 5.7.5.2.2
Parent bin: Lipid metabolism > lipid degradation > sphingolipid degradation > ceramidase activities
